A KEGG organism pathway
Organism: Butyrivibrio proteoclasticus (Prokaryotes > Bacteria > Clostridia > Butyrivibrio)
Derived from the reference map by orthology, which does not show that the pathway is active here.

Genes:
mfd (bpr_I0294): transcription-repair coupling factor Mfd [K03723; EC 5.6.2.4]
uvrA (bpr_I2597): excinuclease ABC A subunit UvrA [K03701]
uvrB (bpr_I2598): excinuclease ABC B subunit UvrB [K03702]
uvrC (bpr_I0094): excinuclease ABC C subunit UvrC [K03703]
pcrA (bpr_I0989): ATP-dependent DNA helicase PcrA [K03657; EC 5.6.2.4]
bpr_I1496: ATP-dependent DNA helicase UvrD/REP family [K03657; EC 5.6.2.4]
bpr_I2258: ATP-dependent DNA helicase UvrD/REP family [K03657; EC 5.6.2.4]
bpr_III062: ATP-dependent DNA helicase UvrD/REP family [K03657; EC 5.6.2.4]
bpr_I0764: ATP-dependent DNA helicase UvrD/REP family [K03657; EC 5.6.2.4]
bpr_II238: ATP-dependent DNA helicase UvrD/REP family [K03657; EC 5.6.2.4]
bpr_II346: ATP-dependent DNA helicase UvrD/REP family [K03657; EC 5.6.2.4]
bpr_I1909: ATP-dependent DNA helicase UvrD/REP family [K03657; EC 5.6.2.4]
ligA1 (bpr_I1416): NAD-dependent DNA ligase LigA1 [K01972; EC 6.5.1.2]
ligA2 (bpr_II163): NAD-dependent DNA ligase LigA2 [K01972; EC 6.5.1.2]
bpr_I2158: Rad3-related DNA helicase [K10844; EC 5.6.2.3]

This pathway is Nucleotide excision repair - Butyrivibrio proteoclasticus.
KEGG pathway bpb03420
Class: Genetic Information Processing > Replication and repair

Nucleotide excision repair (NER) is a mechanism to recognize and repair bulky DNA damage caused by compounds, environmental carcinogens, and exposure to UV-light. In humans hereditary defects in the NER pathway are linked to at least three diseases: xeroderma pigmentosum (XP), Cockayne syndrome (CS), and trichothiodystrophy (TTD). The repair of damaged DNA involves at least 30 polypeptides within two different sub-pathways of NER known as transcription-coupled repair (TCR-NER) and global genome repair (GGR-NER). TCR refers to the expedited repair of lesions located in the actively transcribed strand of genes by RNA polymerase II (RNAP II). In GGR-NER the first step of damage recognition involves XPC-hHR23B complex together with XPE complex (in prokaryotes, uvrAB complex). The following steps of GGR-NER and TCR-NER are similar.
